Pathway: Quorum sensing - Mycoplasma anserisalpingitidis
KEGG pathway mans02024
Organism: Mycoplasma anserisalpingitidis (Prokaryotes > Bacteria > Mycoplasmatota > Mycoplasma)
The steps and any description are KEGG's general ones. This genome's genes are matched to them by orthology.
Only part of this genome's gene assignments is listed here.
Class: Cellular Processes > Cellular community - prokaryotes

Genes:
  secA (FRW55_00550): preprotein translocase subunit SecA [K03070; EC 7.4.2.8]
  secE (FRW55_02455): preprotein translocase subunit SecE [K03073]
  secG (FRW55_02425): preprotein translocase subunit SecG [K03075]
  secY (FRW55_03855): preprotein translocase subunit SecY [K03076]
  ffh (FRW55_03350): signal recognition particle subunit SRP54 [K03106; EC 3.6.5.4]
  ftsY (FRW55_00600): fused signal recognition particle receptor [K03110]
  yidC (FRW55_03405): YidC/Oxa1 family membrane protein insertase [K03217]
  FRW55_00890: ABC transporter permease [K15581]
  FRW55_00900: ABC transporter ATP-binding protein [K15583]
